CTP biosynthesis via de novo pathway in Vairimorpha apis BRL 01

Class: Pyrimidine metabolism. Proteins placed by automatic annotation (unreviewed entries).

Sub-pathway: CTP from UDP
Step 2 of 2: CTP synthase (glutamine hydrolyzing) (EC 6.3.4.2). Genes: NAPIS_ORF02043 (T0MAI7)
  UTP + L-glutamine + ATP + H2O = CTP + L-glutamate + ADP + phosphate + 2 H(+) [RHEA:26426]
